Adenosylcobalamin biosynthesis in Burkholderia pseudomallei K96243

Class: Cofactor biosynthesis. Proteins placed by automatic annotation (unreviewed entries).

Sub-pathway: cob(II)yrinate a,c-diamide from precorrin-2 (aerobic route)
Step 1 of 10: precorrin-2 C(20)-methyltransferase (EC 2.1.1.130). Genes: cobI (BPSL1761, Q63U55)
  precorrin-2 + S-adenosyl-L-methionine = precorrin-3A + S-adenosyl-L-homocysteine + H(+) [RHEA:16841]

Sub-pathway: adenosylcobalamin from cob(II)yrinate a,c-diamide
Step 2 of 7: corrinoid adenosyltransferase (EC 2.5.1.17). Genes: cobO (BPSL1772, Q63U44)
  2 cob(II)yrinate a,c diamide + reduced [electron-transfer flavoprotein] + 2 ATP = 2 adenosylcob(III)yrinate a,c-diamide + 2 triphosphate + oxidized [electron-transfer flavoprotein] + 3 H(+) [RHEA:11528]
  2 cob(II)alamin + reduced [electron-transfer flavoprotein] + 2 ATP = 2 adenosylcob(III)alamin + 2 triphosphate + oxidized [electron-transfer flavoprotein] + 3 H(+) [RHEA:28671]
Step 5 of 7: adenosylcobinamide-phosphate guanylyltransferase (EC 2.7.7.62); adenosylcobinamide kinase (EC 2.7.1.156). Genes: BPSL0986 (Q63WA2)
  adenosylcob(III)inamide phosphate + GTP + H(+) = adenosylcob(III)inamide-GDP + diphosphate [RHEA:22712]
  adenosylcob(III)inamide + ATP = adenosylcob(III)inamide phosphate + ADP + H(+) [RHEA:15769]
  adenosylcob(III)inamide + GTP = adenosylcob(III)inamide phosphate + GDP + H(+) [RHEA:15765]
Step 7 of 7: adenosylcobinamide-GDP ribazoletransferase (EC 2.7.8.26). Genes: cobS (BPSL0980, Q63WA8)
  alpha-ribazole 5'-phosphate + adenosylcob(III)inamide-GDP = adenosylcob(III)alamin 5'-phosphate + GMP + H(+) [RHEA:23560]
  alpha-ribazole + adenosylcob(III)inamide-GDP = adenosylcob(III)alamin + GMP + H(+) [RHEA:16049]

Not placed at a step:
Member: threonine-phosphate decarboxylase (EC 4.1.1.81). Genes: cobC (BPSL0984, Q63WA4)
  O-phospho-L-threonine + H(+) = (R)-1-aminopropan-2-yl phosphate + CO2 [RHEA:11492]
Other members. Genes: cobD (BPSL2485, Q63S37), cobJ (BPSL1762, Q63U54), cobH (BPSL1760, Q63U56), cobL (BPSL1758, Q63U58), cobK (BPSL1756, Q63U60), cobM (BPSL1755, Q63U61), cobD (BPSL0985, Q63WA3)
